Pathway: Tyrosine metabolism - Pongo pygmaeus (Bornean orangutan)
KEGG pathway ppyg00350
Organism: Pongo pygmaeus (Bornean orangutan) (Eukaryotes > Animals > Mammals > Primates)
Genes are placed on KEGG's reference pathway by orthology. The organism may not use every step.
Class: Metabolism > Amino acid metabolism

Tyrosine degradation, tyrosine => homogentisate (module M00044, complete in this genome)
(1) L-Tyrosine => 3-(4-Hydroxyphenyl)pyruvate. L-Tyrosine + 2-Oxoglutarate <=> 3-(4-Hydroxyphenyl)pyruvate + L-Glutamate (R00734, EC 2.6.1.1, 2.6.1.5). Catalysed by tyrosine aminotransferase: TAT (129015384); aspartate aminotransferase, cytoplasmic: GOT1L1 (129042493), GOT1 (129045246); aspartate aminotransferase, mitochondrial: GOT2 (129015268). Alternatively: L-Tyrosine + H2O + Oxygen <=> 3-(4-Hydroxyphenyl)pyruvate + Ammonia + Hydrogen peroxide (R00729, EC 1.4.3.2). Catalysed by L-amino-acid oxidase: IL4I1 (129020473).
(2) 3-(4-Hydroxyphenyl)pyruvate => Homogentisate. 3-(4-Hydroxyphenyl)pyruvate + Oxygen <=> Homogentisate + CO2 (R02521, EC 1.13.11.27). Catalysed by 4-hydroxyphenylpyruvate dioxygenase: HPD (129009243).
(3) Homogentisate => 4-Maleylacetoacetate. Homogentisate + Oxygen <=> 4-Maleylacetoacetate (R02519, EC 1.13.11.5). Catalysed by homogentisate 1,2-dioxygenase: HGD (129033064).
(4) 4-Maleylacetoacetate <=> 4-Fumarylacetoacetate (R03181, EC 5.2.1.2). Catalysed by maleylacetoacetate isomerase: GSTZ1 (129013141).
(5) 4-Fumarylacetoacetate => Acetoacetate + Fumarate. Acetoacetate + Fumarate <=> 4-Fumarylacetoacetate + H2O (R01364, EC 3.7.1.2). Catalysed by fumarylacetoacetase: FAH (129014704).

Catecholamine biosynthesis, tyrosine => dopamine => noradrenaline => adrenaline (module M00042, complete in this genome)
(1) L-Tyrosine => 3,4-Dihydroxy-L-phenylalanine. L-Tyrosine + Oxygen <=> 3,4-Dihydroxy-L-phenylalanine + H2O (R00731, EC 1.14.18.1). Catalysed by tyrosinase: TYR (129007943). Alternatively: Tetrahydrobiopterin + L-Tyrosine + Oxygen <=> 3,4-Dihydroxy-L-phenylalanine + Dihydrobiopterin + H2O (R01815, EC 1.14.16.2). Catalysed by tyrosine 3-monooxygenase: TH (129007931).
(2) 3,4-Dihydroxy-L-phenylalanine => Dopamine. 3,4-Dihydroxy-L-phenylalanine <=> Dopamine + CO2 (R02080, EC 4.1.1.28). Catalysed by aromatic-L-amino-acid/L-tryptophan decarboxylase: DDC (129040685).
(3) Dopamine => L-Noradrenaline. Dopamine + 2 Ascorbate + Oxygen <=> L-Noradrenaline + 2 Monodehydroascorbate + H2O (R02535, EC 1.14.17.1). Catalysed by dopamine beta-monooxygenase: DBH (129044136).
(4) L-Noradrenaline => L-Adrenaline. S-Adenosyl-L-methionine + L-Noradrenaline <=> S-Adenosyl-L-homocysteine + L-Adrenaline (R02533, EC 2.1.1.28). Catalysed by phenylethanolamine N-methyltransferase: PNMT (129017122).

Thyroid hormone biosynthesis, tyrosine => triiodothyronine/thyroxine (module M00043, complete in this genome)
(1) L-Tyrosine => 3-Iodo-L-tyrosine. Hydroiodic acid + 3-Iodo-L-tyrosine <=> Iodine + L-Tyrosine (R03539, EC 1.11.1.8). Catalysed by thyroid peroxidase: TPO (129030203).
(2) 3-Iodo-L-tyrosine => 3,5-Diiodo-L-tyrosine. Hydroiodic acid + 3,5-Diiodo-L-tyrosine <=> 3-Iodo-L-tyrosine + Iodine (R03973, EC 1.11.1.8). Catalysed by thyroid peroxidase: TPO.
(3) 3,5-Diiodo-L-tyrosine => Triiodothyronine. 3-Iodo-L-tyrosine + 3,5-Diiodo-L-tyrosine + Hydrogen peroxide <=> Triiodothyronine + Dehydroalanine + 2 H2O (R03953, EC 1.11.1.8). Catalysed by thyroid peroxidase: TPO.
(4) From the product of step 2: 3,5-Diiodo-L-tyrosine => Thyroxine. 2 3,5-Diiodo-L-tyrosine + Hydrogen peroxide <=> Thyroxine + Dehydroalanine + 2 H2O (R03208, EC 1.11.1.8). Catalysed by thyroid peroxidase: TPO.

Further reactions
3,4-Dihydroxyphenylacetaldehyde => 3,4-Dihydroxyphenylacetate. 3,4-Dihydroxyphenylacetaldehyde + NAD+ + H2O <=> 3,4-Dihydroxyphenylacetate + NADH + H+ (R03300, EC 1.2.1.5). Catalysed by aldehyde dehydrogenase (NAD(P)+): ALDH3B2 (129008225), ALDH3B1 (129008497), ALDH3A1 (129017754).
3,4-Dihydroxyphenylacetate => Homovanillate. S-Adenosyl-L-methionine + 3,4-Dihydroxyphenylacetate <=> S-Adenosyl-L-homocysteine + Homovanillate (R03304, EC 2.1.1.6). Catalysed by catechol O-methyltransferase: TOMT (129008178), COMT (129022899).
3,4-Dihydroxyphenylacetaldehyde => 3,4-Dihydroxyphenylacetate. 3,4-Dihydroxyphenylacetaldehyde + NADP+ + H2O <=> 3,4-Dihydroxyphenylacetate + NADPH + H+ (R03302, EC 1.2.1.5). Catalysed by aldehyde dehydrogenase (NAD(P)+): ALDH3B2, ALDH3B1, ALDH3A1.
L-Dopachrome <=> 5,6-Dihydroxyindole-2-carboxylate (R03673, EC 5.3.3.12). Catalysed by dopachrome tautomerase: DCT (129011374).
5,6-Dihydroxyindole-2-carboxylate => 5,6-Indolequinone-2-carboxylic acid. 2 5,6-Dihydroxyindole-2-carboxylate + Oxygen <=> 2 5,6-Indolequinone-2-carboxylic acid + 2 H2O (R08965, EC 1.14.18.-). Catalysed by tyrosinase-related protein 1: TYRP1 (129044000).
5,6-Dihydroxyindole => Indole-5,6-quinone. 2 5,6-Dihydroxyindole + Oxygen <=> 2 Indole-5,6-quinone + 2 H2O (R04884, EC 1.14.18.1). Catalysed by tyrosinase: TYR.
L-Tyrosine => Tyramine. L-Tyrosine <=> Tyramine + CO2 (R00736, EC 4.1.1.28). Catalysed by aromatic-L-amino-acid/L-tryptophan decarboxylase: DDC.
Tyramine => 4-Hydroxyphenylacetaldehyde. Tyramine + H2O + Oxygen <=> 4-Hydroxyphenylacetaldehyde + Ammonia + Hydrogen peroxide (R02382, EC 1.4.3.21, 1.4.3.4). Catalysed by monoamine oxidase: MAOA (129024548), MAOB (129025155); primary-amine oxidase: AOC2 (129017302), AOC3 (129017303), 129017305.
4-Hydroxyphenylacetaldehyde <=> 4-Hydroxyphenylacetate. 4-Hydroxyphenylacetaldehyde + NAD+ + H2O <=> 4-Hydroxyphenylacetate + NADH + H+ (R02695, EC 1.2.1.5). Catalysed by aldehyde dehydrogenase (NAD(P)+): ALDH3B2, ALDH3B1, ALDH3A1.
3-Fumarylpyruvate => Pyruvate + Fumarate. 3-Fumarylpyruvate + H2O <=> Fumarate + Pyruvate (R01085, EC 3.7.1.5). Catalysed by acylpyruvate hydrolase: FAHD1 (129015950).
Gentisate aldehyde => 2,5-Dihydroxybenzoate. 2,5-Dihydroxybenzoate + Hydrogen peroxide <=> Gentisate aldehyde + Oxygen + H2O (R02657, EC 1.2.3.1). Catalysed by aldehyde oxidase: 129031070, 129031072, 129031073.
4-Hydroxyphenylacetaldehyde <=> 4-Hydroxyphenylacetate. 4-Hydroxyphenylacetaldehyde + NADP+ + H2O <=> 4-Hydroxyphenylacetate + NADPH + H+ (R02697, EC 1.2.1.5). Catalysed by aldehyde dehydrogenase (NAD(P)+): ALDH3B2, ALDH3B1, ALDH3A1.
L-Tyrosine => Dopaquinone. 3,4-Dihydroxy-L-phenylalanine + L-Tyrosine + Oxygen <=> Dopaquinone + 3,4-Dihydroxy-L-phenylalanine + H2O (R02078, EC 1.14.18.1). Catalysed by tyrosinase: TYR.
Dopamine => 3,4-Dihydroxyphenylacetaldehyde. Dopamine + H2O + Oxygen <=> 3,4-Dihydroxyphenylacetaldehyde + Ammonia + Hydrogen peroxide (R04300, EC 1.4.3.21, 1.4.3.4). Catalysed by monoamine oxidase: MAOA, MAOB; primary-amine oxidase: AOC2, AOC3, 129017305.
Dopamine => 3-Methoxytyramine. S-Adenosyl-L-methionine + Dopamine <=> S-Adenosyl-L-homocysteine + 3-Methoxytyramine (R04301, EC 2.1.1.6). Catalysed by catechol O-methyltransferase: TOMT, COMT.
3-Methoxytyramine => 3-Methoxy-4-hydroxyphenylacetaldehyde. 3-Methoxytyramine + H2O + Oxygen <=> 3-Methoxy-4-hydroxyphenylacetaldehyde + Hydrogen peroxide + Ammonia (R04890, EC 1.4.3.4). Catalysed by monoamine oxidase: MAOA, MAOB.
3-Methoxy-4-hydroxyphenylacetaldehyde => Homovanillate. 3-Methoxy-4-hydroxyphenylacetaldehyde + NAD+ + H2O <=> Homovanillate + NADH + H+ (R04888, EC 1.2.1.5). Catalysed by aldehyde dehydrogenase (NAD(P)+): ALDH3B2, ALDH3B1, ALDH3A1.
3-Methoxy-4-hydroxyphenylacetaldehyde => Homovanillate. 3-Methoxy-4-hydroxyphenylacetaldehyde + NADP+ + H2O <=> Homovanillate + NADPH + H+ (R04889, EC 1.2.1.5). Catalysed by aldehyde dehydrogenase (NAD(P)+): ALDH3B2, ALDH3B1, ALDH3A1.
L-Noradrenaline => 3,4-Dihydroxymandelaldehyde. L-Noradrenaline + H2O + Oxygen <=> 3,4-Dihydroxymandelaldehyde + Ammonia + Hydrogen peroxide (R02532, EC 1.4.3.4). Catalysed by monoamine oxidase: MAOA, MAOB.
3,4-Dihydroxymandelaldehyde <=> 3,4-Dihydroxymandelate. 3,4-Dihydroxymandelaldehyde + NAD+ + H2O <=> 3,4-Dihydroxymandelate + NADH + H+ (R04882, EC 1.2.1.5). Catalysed by aldehyde dehydrogenase (NAD(P)+): ALDH3B2, ALDH3B1, ALDH3A1.
3,4-Dihydroxymandelate <=> 3-Methoxy-4-hydroxymandelate. S-Adenosyl-L-methionine + 3,4-Dihydroxymandelate <=> S-Adenosyl-L-homocysteine + 3-Methoxy-4-hydroxymandelate (R04887, EC 2.1.1.6). Catalysed by catechol O-methyltransferase: TOMT, COMT.
3,4-Dihydroxymandelaldehyde <=> 3,4-Dihydroxymandelate. 3,4-Dihydroxymandelaldehyde + NADP+ + H2O <=> 3,4-Dihydroxymandelate + NADPH + H+ (R04883, EC 1.2.1.5). Catalysed by aldehyde dehydrogenase (NAD(P)+): ALDH3B2, ALDH3B1, ALDH3A1.
L-Noradrenaline => L-Normetanephrine. S-Adenosyl-L-methionine + L-Noradrenaline <=> S-Adenosyl-L-homocysteine + L-Normetanephrine (R02534, EC 2.1.1.6). Catalysed by catechol O-methyltransferase: TOMT, COMT.
L-Normetanephrine => 3-Methoxy-4-hydroxyphenylglycolaldehyde. L-Normetanephrine + H2O + Oxygen <=> 3-Methoxy-4-hydroxyphenylglycolaldehyde + Ammonia + Hydrogen peroxide (R04893, EC 1.4.3.4). Catalysed by monoamine oxidase: MAOA, MAOB.
3-Methoxy-4-hydroxyphenylglycolaldehyde => 3-Methoxy-4-hydroxymandelate. 3-Methoxy-4-hydroxyphenylglycolaldehyde + NAD+ + H2O <=> 3-Methoxy-4-hydroxymandelate + NADH + H+ (R04891, EC 1.2.1.5). Catalysed by aldehyde dehydrogenase (NAD(P)+): ALDH3B2, ALDH3B1, ALDH3A1.
3-Methoxy-4-hydroxyphenylglycolaldehyde => 3-Methoxy-4-hydroxymandelate. 3-Methoxy-4-hydroxyphenylglycolaldehyde + NADP+ + H2O <=> 3-Methoxy-4-hydroxymandelate + NADPH + H+ (R04892, EC 1.2.1.5). Catalysed by aldehyde dehydrogenase (NAD(P)+): ALDH3B2, ALDH3B1, ALDH3A1.
L-Adrenaline => 3,4-Dihydroxymandelaldehyde. L-Adrenaline + H2O + Oxygen <=> 3,4-Dihydroxymandelaldehyde + Methylamine + Hydrogen peroxide (R02919, EC 1.4.3.4). Catalysed by monoamine oxidase: MAOA, MAOB.
L-Adrenaline => L-Metanephrine. S-Adenosyl-L-methionine + L-Adrenaline <=> S-Adenosyl-L-homocysteine + L-Metanephrine (R02920, EC 2.1.1.6). Catalysed by catechol O-methyltransferase: TOMT, COMT.
L-Metanephrine => 3-Methoxy-4-hydroxyphenylglycolaldehyde. L-Metanephrine + H2O + Oxygen <=> 3-Methoxy-4-hydroxyphenylglycolaldehyde + Hydrogen peroxide + Methylamine (R04894, EC 1.4.3.4). Catalysed by monoamine oxidase: MAOA, MAOB.
3,4-Dihydroxyphenylethyleneglycol <=> 3,4-Dihydroxymandelaldehyde. 3,4-Dihydroxyphenylethyleneglycol + NAD+ <=> 3,4-Dihydroxymandelaldehyde + NADH + H+ (R04880, EC 1.1.1.1). Catalysed by S-(hydroxymethyl)glutathione dehydrogenase / alcohol dehydrogenase: ADH5 (129035180), 129037903; alcohol dehydrogenase 1/7: ADH1B (129035182), 129035183, 129035185, ADH7 (129035190); alcohol dehydrogenase 6: ADH6 (129035186); alcohol dehydrogenase 4: ADH4 (129035181).
3,4-Dihydroxyphenylethyleneglycol => 3-Methoxy-4-hydroxyphenylethyleneglycol. S-Adenosyl-L-methionine + 3,4-Dihydroxyphenylethyleneglycol <=> S-Adenosyl-L-homocysteine + 3-Methoxy-4-hydroxyphenylethyleneglycol (R04881, EC 2.1.1.6). Catalysed by catechol O-methyltransferase: TOMT, COMT.

Modules complete in this genome
Thyroid hormone biosynthesis, tyrosine => triiodothyronine/thyroxine (M00043)
Catecholamine biosynthesis, tyrosine => dopamine => noradrenaline => adrenaline (M00042)
Tyrosine degradation, tyrosine => homogentisate (M00044)
